A KEGG organism pathway
Organism: Vigna angularis (adzuki bean) (Eukaryotes > Plants > Eudicots > Pea family)
Derived from the reference map by orthology, which does not show that the pathway is active here.

## Genes
- 108332382: transcription initiation factor IIA large subunit [K03122]
- 108334283: transcription initiation factor IIA large subunit isoform X1 [K03122]
- 108338567: transcription initiation factor IIA subunit 2 [K03123]
- 108326312: transcription initiation factor IIB [K03124]
- 108330765: transcription initiation factor IIB [K03124]
- 108336081: plant-specific TFIIB-related protein 1 [K03124]
- 108346239: TATA-box-binding protein [K03120]
- 108335617: transcription initiation factor TFIID subunit 1 isoform X1 [K03125; EC 2.3.1.48, 2.7.11.1]
- 108342509: transcription initiation factor TFIID subunit 2 isoform X1 [K03128]
- 108337977: transcription initiation factor TFIID subunit 7 [K03132]
- 108324881: transcription initiation factor TFIID subunit 8 [K14649]
- 108327712: transcription initiation factor TFIID subunit 8 [K14649]
- 108336632: transcription initiation factor TFIID subunit 8 [K14649]
- 108337255: transcription initiation factor TFIID subunit 8 [K14649]
- 108341358: transcription initiation factor TFIID subunit 8-like [K14649]
- 108347876: transcription initiation factor TFIID subunit 8 [K14649]
- 108321646: transcription initiation factor TFIID subunit 10 isoform X1 [K03134]
- 108326850: transcription initiation factor TFIID subunit 10 isoform X1 [K03134]
- 108332007: transcription initiation factor TFIID subunit 5 [K03130]
- 108338718: transcription initiation factor TFIID subunit 5 isoform X1 [K03130]
- 108338064: transcription initiation factor TFIID subunit 4b isoform X1 [K03129]
- 108326277: transcription initiation factor TFIID subunit 12 [K03126]
- 108338561: transcription initiation factor TFIID subunit 6 [K03131]
- 108341789: transcription initiation factor TFIID subunit 6 [K03131]
- 108333373: transcription initiation factor TFIID subunit 9 [K03133]
- 108338544: transcription initiation factor TFIID subunit 9 [K03133]
- 108346962: transcription initiation factor TFIID subunit 11 [K03135]
- 108318767: transcription initiation factor TFIID subunit 13 [K03127]
- 108322489: transcription initiation factor IIE subunit alpha isoform X1 [K03136]
- 108331752: uncharacterized protein LOC108331752 [K03136]
- 108334593: transcription initiation factor IIE subunit beta [K03137]
- 108346852: uncharacterized protein LOC108346852 [K03137]
- 108330160: transcription initiation factor IIF subunit alpha isoform X1 [K03138]
- 108343385: transcription initiation factor IIF subunit alpha [K03138]
- 108343208: transcription initiation factor IIF subunit beta [K03139; EC 5.6.2.-]
- 108345814: uncharacterized protein LOC108345814 [K03139; EC 5.6.2.-]
- 108343287: general transcription and DNA repair factor IIH subunit TFB1-1 [K03141]
- 108327743: general transcription factor IIH subunit 2 [K03142]
- 108332154: general transcription and DNA repair factor IIH subunit TFB4 [K03143]
- 108336424: general transcription and DNA repair factor IIH subunit TFB2 isoform X2 [K03144]
- 108347556: general transcription and DNA repair factor IIH helicase subunit XPB1 isoform X1 [K10843; EC 5.6.2.4]
- 108345759: general transcription and DNA repair factor IIH helicase subunit XPD [K10844; EC 5.6.2.3]
- 108320097: general transcription and DNA repair factor IIH subunit TFB5-like [K10845]
- 108320113: general transcription and DNA repair factor IIH subunit TFB5 isoform X2 [K10845]
- 108323406: cyclin-dependent kinase D-3 isoform X1 [K02202; EC 2.7.11.22, 2.7.11.23]
- 108346090: cyclin-dependent kinase D-3 isoform X2 [K02202; EC 2.7.11.22, 2.7.11.23]
- 108344780: uncharacterized protein LOC108344780 [K10842]
- 108346043: cyclin-H1-1 isoform X1 [K06634]

This pathway is Basal transcription factors - Vigna angularis (adzuki bean).
KEGG pathway var03022
Class: Genetic Information Processing > Transcription
